3-deoxy-D-manno-octulosonate biosynthesis in Rickettsia sibirica 246

Class: Carbohydrate biosynthesis. Proteins placed by automatic annotation (unreviewed entries).

Sub-pathway: 3-deoxy-D-manno-octulosonate from D-ribulose 5-phosphate
Step 2 of 3: 3-deoxy-8-phosphooctulonate synthase (EC 2.5.1.55). Genes: kdsA (rsib_orf623, Q7PAJ7)
  D-arabinose 5-phosphate + phosphoenolpyruvate + H2O = 3-deoxy-alpha-D-manno-2-octulosonate-8-phosphate + phosphate [RHEA:14053]
